Organism: Candidatus Pantoea varia. Proteins placed by automatic annotation (unreviewed entries).

Other members. Genes: efp (SAMN05428971_2333, A0A1I5CGZ7)

Pathway: polypeptide chain elongation (protein biosynthesis) in Candidatus Pantoea varia.
